A KEGG organism pathway
Organism: Marinilactibacillus sp. 15R (Prokaryotes > Bacteria > Bacilli > Marinilactibacillus)
Derived from the reference map by orthology, which does not show that the pathway is active here.

Reaction sequence 1
1) Pyruvate + Thiamin diphosphate => 2-(alpha-Hydroxyethyl)thiamine diphosphate. Pyruvate + Thiamin diphosphate <=> 2-(alpha-Hydroxyethyl)thiamine diphosphate + CO2 (R00014, EC 1.2.4.1). Catalysed by pyruvate dehydrogenase E1 component subunit alpha: BKP56_08100; pyruvate dehydrogenase E1 component subunit beta: BKP56_08105.
2) 2-(alpha-Hydroxyethyl)thiamine diphosphate + Enzyme N6-(lipoyl)lysine <=> [Dihydrolipoyllysine-residue acetyltransferase] S-acetyldihydrolipoyllysine + Thiamin diphosphate (R03270, EC 1.2.4.1). Catalysed by pyruvate dehydrogenase E1 component subunit alpha: BKP56_08100; pyruvate dehydrogenase E1 component subunit beta: BKP56_08105.
3) [Dihydrolipoyllysine-residue acetyltransferase] S-acetyldihydrolipoyllysine <=> Acetyl-CoA + Enzyme N6-(dihydrolipoyl)lysine. Acetyl-CoA + Enzyme N6-(dihydrolipoyl)lysine <=> CoA + [Dihydrolipoyllysine-residue acetyltransferase] S-acetyldihydrolipoyllysine (R02569, EC 2.3.1.12). Catalysed by pyruvate dehydrogenase E2 component (dihydrolipoyllysine-residue acetyltransferase): BKP56_08110.
Alternative to steps 1-3: Pyruvate => Acetyl-CoA. Pyruvate + CoA + NAD+ <=> Acetyl-CoA + CO2 + NADH + H+ (R00209, EC 1.2.1.104). Catalysed by pyruvate dehydrogenase E1 component subunit alpha: BKP56_08100; pyruvate dehydrogenase E1 component subunit beta: BKP56_08105; dihydrolipoyl dehydrogenase: BKP56_03345, BKP56_08115; pyruvate dehydrogenase E2 component (dihydrolipoyllysine-residue acetyltransferase): BKP56_08110.
4) Enzyme N6-(dihydrolipoyl)lysine <=> Enzyme N6-(lipoyl)lysine. Enzyme N6-(dihydrolipoyl)lysine + NAD+ <=> Enzyme N6-(lipoyl)lysine + NADH + H+ (R07618, EC 1.8.1.4). Catalysed by dihydrolipoyl dehydrogenase: BKP56_03345, BKP56_08115.

Further reactions
Fumarate <=> (S)-Malate. (S)-Malate <=> Fumarate + H2O (R01082, EC 4.2.1.2). Catalysed by fumarate hydratase, class II: BKP56_01890.
Pyruvate => Oxaloacetate. ATP + Pyruvate + HCO3- <=> ADP + Orthophosphate + Oxaloacetate (R00344, EC 6.4.1.1). Catalysed by pyruvate carboxylase: BKP56_00710.

This pathway is Citrate cycle (TCA cycle) - Marinilactibacillus sp. 15R.
KEGG pathway marr00020
Class: Metabolism > Carbohydrate metabolism

Modules complete in this genome
Pyruvate oxidation, pyruvate => acetyl-CoA (M00307)
